Protein modification > lipidation > glycophosphatidylinositol (GPI) anchor addition > GPI remodeling
Chenopodium quinoa, MapMan bin assignment (MapMan store resource 546)

Identifier: 18.3.4.3
Parent bin: Protein modification > lipidation > glycophosphatidylinositol (GPI) anchor addition
Child terms with annotated genes: Protein modification > lipidation > glycophosphatidylinositol (GPI) anchor addition > GPI remodeling > ethanolamine phosphate transferase (PGAP5) (3)

Protein modification > lipidation > glycophosphatidylinositol (GPI) anchor addition > GPI remodeling > ethanolamine phosphate transferase (PGAP5) (3):
aur62001377-ra, aur62025593-ra, aur62044064-ra
